# RNA biosynthesis > RNA polymerase II-dependent transcription > RNA polymerase-II assembly and nuclear import > nuclear import factor (GPN1/QQT2)

Organism: Cucumis sativus L.
Source: MapMan bin assignment (PLAZA 5.0)

Genes assigned to this bin (1):
- CsaV3_2G009980

Identifier: 15.3.1.3
Parent bin: RNA biosynthesis > RNA polymerase II-dependent transcription > RNA polymerase-II assembly and nuclear import
